Organism: Saccharum spontaneum
Source: MapMan bin assignment (PLAZA 5.0)

Genes assigned to this bin (5):
Sspon.02G0009220-1A, Sspon.02G0009220-2B, Sspon.02G0009220-3C, Sspon.02G0009220-4D, Sspon.02G0037250-1B

MapMan bin: Carbohydrate metabolism > plastidial glycolysis > triosephosphate isomerase
Identifier: 3.12.3
Parent bin: Carbohydrate metabolism > plastidial glycolysis
